Lysine biosynthesis - Geodermatophilus obscurus
KEGG pathway gob00300
Organism: Geodermatophilus obscurus (Prokaryotes > Bacteria > Actinomycetota > Geodermatophilus)
Projected from a reference pathway through KEGG orthologs, so not all of it need apply to this organism.
Class: Metabolism > Amino acid metabolism

Lysine biosynthesis, succinyl-DAP pathway, aspartate => lysine (module M00016, complete in this genome):
Step 1: L-Aspartate => 4-Phospho-L-aspartate. ATP + L-Aspartate <=> ADP + 4-Phospho-L-aspartate (R00480, EC 2.7.2.4). Catalysed by aspartate kinase: Gobs_0504.
Step 2: 4-Phospho-L-aspartate => L-Aspartate 4-semialdehyde. L-Aspartate 4-semialdehyde + Orthophosphate + NADP+ <=> 4-Phospho-L-aspartate + NADPH + H+ (R02291, EC 1.2.1.11). Catalysed by aspartate-semialdehyde dehydrogenase: Gobs_0505.
Step 3: L-Aspartate 4-semialdehyde => (2S,4S)-4-Hydroxy-2,3,4,5-tetrahydrodipicolinate. L-Aspartate 4-semialdehyde + Pyruvate <=> (2S,4S)-4-Hydroxy-2,3,4,5-tetrahydrodipicolinate + H2O (R10147, EC 4.3.3.7). Catalysed by 4-hydroxy-tetrahydrodipicolinate synthase: Gobs_2439, Gobs_3779, Gobs_3944.
Step 4: (2S,4S)-4-Hydroxy-2,3,4,5-tetrahydrodipicolinate => 2,3,4,5-Tetrahydrodipicolinate. 2,3,4,5-Tetrahydrodipicolinate + NAD+ + H2O <=> (2S,4S)-4-Hydroxy-2,3,4,5-tetrahydrodipicolinate + NADH + H+ (R04198, EC 1.17.1.8). Catalysed by 4-hydroxy-tetrahydrodipicolinate reductase: Gobs_3951. Alternatively: 2,3,4,5-Tetrahydrodipicolinate + NADP+ + H2O <=> (2S,4S)-4-Hydroxy-2,3,4,5-tetrahydrodipicolinate + NADPH + H+ (R04199, EC 1.17.1.8). Catalysed by 4-hydroxy-tetrahydrodipicolinate reductase: Gobs_3951.
Step 5: 2,3,4,5-Tetrahydrodipicolinate => N-Succinyl-2-L-amino-6-oxoheptanedioate. Succinyl-CoA + 2,3,4,5-Tetrahydrodipicolinate + H2O <=> CoA + N-Succinyl-2-L-amino-6-oxoheptanedioate (R04365, EC 2.3.1.117). Catalysed by 2,3,4,5-tetrahydropyridine-2,6-dicarboxylate N-succinyltransferase: Gobs_1092.
Step 6: N-Succinyl-2-L-amino-6-oxoheptanedioate <=> N-Succinyl-LL-2,6-diaminoheptanedioate. N-Succinyl-LL-2,6-diaminoheptanedioate + 2-Oxoglutarate <=> N-Succinyl-2-L-amino-6-oxoheptanedioate + L-Glutamate (R04475, EC 2.6.1.17). Catalysed by acetylornithine/N-succinyldiaminopimelate aminotransferase: Gobs_3025; N-succinyldiaminopimelate aminotransferase: Gobs_0047.
Step 7: N-Succinyl-LL-2,6-diaminoheptanedioate => LL-2,6-Diaminoheptanedioate. N-Succinyl-LL-2,6-diaminoheptanedioate + H2O <=> Succinate + LL-2,6-Diaminoheptanedioate (R02734, EC 3.5.1.18). Catalysed by succinyl-diaminopimelate desuccinylase: Gobs_1093, Gobs_5037.
Step 8: LL-2,6-Diaminoheptanedioate <=> meso-2,6-Diaminoheptanedioate (R02735, EC 5.1.1.7). Catalysed by diaminopimelate epimerase: Gobs_3907.
Step 9: meso-2,6-Diaminoheptanedioate => L-Lysine. meso-2,6-Diaminoheptanedioate <=> L-Lysine + CO2 (R00451, EC 4.1.1.20). Catalysed by diaminopimelate decarboxylase: Gobs_4154.

Further reactions:
* 2-Oxoadipate <=> L-2-Aminoadipate. L-2-Aminoadipate + 2-Oxoglutarate <=> 2-Oxoadipate + L-Glutamate (R01939, EC 2.6.1.39). Catalysed by 2-aminoadipate transaminase: Gobs_5087.
* meso-2,6-Diaminoheptanedioate => UDP-N-acetylmuramoyl-L-alanyl-gamma-D-glutamyl-meso-2,6-diaminopimelate. ATP + UDP-N-acetylmuramoyl-L-alanyl-D-glutamate + meso-2,6-Diaminoheptanedioate <=> ADP + Orthophosphate + UDP-N-acetylmuramoyl-L-alanyl-gamma-D-glutamyl-meso-2,6-diaminopimelate (R02788, EC 6.3.2.13). Catalysed by UDP-N-acetylmuramoyl-L-alanyl-D-glutamate--2,6-diaminopimelate ligase: Gobs_0492, Gobs_3267.
* UDP-N-acetylmuramoyl-L-alanyl-gamma-D-glutamyl-meso-2,6-diaminopimelate => UDP-N-acetylmuramoyl-L-alanyl-D-glutamyl-6-carboxy-L-lysyl-D-alanyl-D-alanine. ATP + UDP-N-acetylmuramoyl-L-alanyl-gamma-D-glutamyl-meso-2,6-diaminopimelate + D-Alanyl-D-alanine <=> ADP + Orthophosphate + UDP-N-acetylmuramoyl-L-alanyl-D-glutamyl-6-carboxy-L-lysyl-D-alanyl-D-alanine (R04617, EC 6.3.2.10). Catalysed by UDP-N-acetylmuramoyl-tripeptide--D-alanyl-D-alanine ligase: Gobs_3266.
* L-Homoserine <=> L-Aspartate 4-semialdehyde. L-Homoserine + NAD+ <=> L-Aspartate 4-semialdehyde + NADH + H+ (R01773, EC 1.1.1.3). Catalysed by homoserine dehydrogenase: Gobs_4153.
* L-Homoserine <=> L-Aspartate 4-semialdehyde. L-Homoserine + NADP+ <=> L-Aspartate 4-semialdehyde + NADPH + H+ (R01775, EC 1.1.1.3). Catalysed by homoserine dehydrogenase: Gobs_4153.

Modules complete in this genome:
* Lysine biosynthesis, succinyl-DAP pathway, aspartate => lysine (M00016)
